Pathway: Sulfur relay system - Rhopalosiphum maidis (corn leaf aphid)
KEGG pathway rmd04122
Organism: Rhopalosiphum maidis (corn leaf aphid) (Eukaryotes > Animals > Insects > other Insecta)
Projected from a reference pathway through KEGG orthologs, so not all of it need apply to this organism.
Class: Genetic Information Processing > Folding, sorting and degradation

Ubiquitin and ubiquitin-like proteins (Ubls) are signalling messengers that control many cellular functions, such as cell proliferation, apoptosis, and DNA repair. It is suggested that Ub-protein modification evolved from prokaryotic sulfurtransfer systems. Molybdenum cofactor (Moco) and thiamin are sulfur-containing cofactors whose biosynthesis includes a key sulfur transfer step that uses unique sulfur carrier proteins, MoaD and ThiS. Ubiquitin, MoaD, and ThiS are all structurally related proteins whose C-termini are activated through adenylation by homologous E1-like enzymes. s2T biosynthesis may share similar chemistry with Moco and thiamin synthesis. In Saccharomyces cerevisiae, Urm1 and Uba4 function as part of a ubl protein conjugation system, though they have sequence homology to bacterial sulfur-transfer enzymes and the ability to function in sulfur transfer.

Interactions and regulation (reference wiring, genes placed by orthology)
* Ctu1 activates Ctu2.
* Nfs1 activates Uba4.
* Urm1 activates Uba4.
* 113559106 [MOCS2B] binds Uba4.

Genes
* Nfs1 (113551312): probable cysteine desulfurase, mitochondrial [K04487; EC 2.8.1.7]
* Urm1 (113548952): ubiquitin-related modifier 1 [K12161]
* Uba4 (113551664): adenylyltransferase and sulfurtransferase MOCS3 [K11996; EC 2.7.7.80, 2.8.1.11]
* Ctu1 (113548001): cytoplasmic tRNA 2-thiolation protein 1 [K14168; EC 2.7.7.-]
* Ctu2 (113560574): cytoplasmic tRNA 2-thiolation protein 2 isoform X1 [K14169]
* 113559106: molybdopterin synthase catalytic subunit 1-like isoform X1 [K03635; EC 2.8.1.12]
